AMP biosynthesis via de novo pathway in Urocolius indicus

Class: Purine metabolism. Proteins placed by automatic annotation (unreviewed entries).

Sub-pathway: AMP from IMP
Step 1 of 2: adenylosuccinate synthase (EC 6.3.4.4). Genes: Adss (UROIND_R00941, A0A852KDE2), Adssl1a (UROIND_R01992, A0A852LDA9)
  IMP + L-aspartate + GTP = N(6)-(1,2-dicarboxyethyl)-AMP + GDP + phosphate + 2 H(+) [RHEA:15753]
Step 2 of 2: adenylosuccinate lyase (EC 4.3.2.2). Genes: Adsl (UROIND_R00393, A0A852L739)
  N(6)-(1,2-dicarboxyethyl)-AMP = fumarate + AMP [RHEA:16853]
  (2S)-2-[5-amino-1-(5-phospho-beta-D-ribosyl)imidazole-4-carboxamido]succinate = 5-amino-1-(5-phospho-beta-D-ribosyl)imidazole-4-carboxamide + fumarate [RHEA:23920]
